# RNA processing > pre-mRNA splicing > U2-type-intron-specific major spliceosome > U5 small nuclear ribonucleoprotein particle (snRNP)

Organism: Aegilops tauschii
Source: MapMan bin assignment (PLAZA 5.0)

RNA processing > pre-mRNA splicing > U2-type-intron-specific major spliceosome > U5 small nuclear ribonucleoprotein particle (snRNP) > protein factor (U5-15kDa/YLS8) (3):
- AET1Gv20416600
- AET1Gv20797600
- AET2Gv21229300

RNA processing > pre-mRNA splicing > U2-type-intron-specific major spliceosome > U5 small nuclear ribonucleoprotein particle (snRNP) > protein factor (SNU114/U5-116kDa) (1):
AET7Gv20930700

RNA processing > pre-mRNA splicing > U2-type-intron-specific major spliceosome > U5 small nuclear ribonucleoprotein particle (snRNP) > protein factor (snRNP40/U5-40kDa) (1):
AET7Gv21219100

RNA processing > pre-mRNA splicing > U2-type-intron-specific major spliceosome > U5 small nuclear ribonucleoprotein particle (snRNP) > protein factor (PRPF8/SUS2) (2):
- AET7Gv20328100
- AET5Gv20479900

RNA processing > pre-mRNA splicing > U2-type-intron-specific major spliceosome > U5 small nuclear ribonucleoprotein particle (snRNP) > protein factor (PRPF6/PRP1/STA1) (2):
- AET4Gv20775900
- AET1Gv20441200

Identifier: 16.2.1.4
Parent bin: RNA processing > pre-mRNA splicing > U2-type-intron-specific major spliceosome
Child terms with annotated genes: RNA processing > pre-mRNA splicing > U2-type-intron-specific major spliceosome > U5 small nuclear ribonucleoprotein particle (snRNP) > protein factor (U5-15kDa/YLS8) (3); RNA processing > pre-mRNA splicing > U2-type-intron-specific major spliceosome > U5 small nuclear ribonucleoprotein particle (snRNP) > protein factor (SNU114/U5-116kDa) (1); RNA processing > pre-mRNA splicing > U2-type-intron-specific major spliceosome > U5 small nuclear ribonucleoprotein particle (snRNP) > protein factor (snRNP40/U5-40kDa) (1); RNA processing > pre-mRNA splicing > U2-type-intron-specific major spliceosome > U5 small nuclear ribonucleoprotein particle (snRNP) > protein factor (PRPF8/SUS2) (2); RNA processing > pre-mRNA splicing > U2-type-intron-specific major spliceosome > U5 small nuclear ribonucleoprotein particle (snRNP) > protein factor (PRPF6/PRP1/STA1) (2)
